D-glucarate degradation in Jiangella asiatica

Class: Carbohydrate acid metabolism. Proteins placed by automatic annotation (unreviewed entries).

Sub-pathway: 2,5-dioxopentanoate from D-glucarate
Step 2 of 2: 5-dehydro-4-deoxyglucarate dehydratase (EC 4.2.1.41). Genes: E1269_12145 (A0A4R5DA12)
  5-dehydro-4-deoxy-D-glucarate + H(+) = 2,5-dioxopentanoate + CO2 + H2O [RHEA:24608]
